LPS core biosynthesis in Niabella ginsenosidivorans

Class: Bacterial outer membrane biogenesis. Proteins placed by automatic annotation (unreviewed entries).

Member: lipid IVA 3-deoxy-D-manno-octulosonic acid transferase (EC 2.4.99.12). Genes: A8C56_11600 (A0A1A9IB25)
  lipid IVA (E. coli) + CMP-3-deoxy-beta-D-manno-octulosonate = alpha-Kdo-(2->6)-lipid IVA (E. coli) + CMP + H(+) [RHEA:28066]
